Base excision repair - Pseudomonas lijiangensis
KEGG pathway plij03410
Organism: Pseudomonas lijiangensis (Prokaryotes > Bacteria > other Gammaproteobacteria > Pseudomonas)
Derived from the reference map by orthology, which does not show that the pathway is active here.
Class: Genetic Information Processing > Replication and repair

Base excision repair (BER) is the predominant DNA damage repair pathway for the processing of small base lesions, derived from oxidation and alkylation damages. BER is normally defined as DNA repair initiated by lesion-specific DNA glycosylases and completed by either of the two sub-pathways: short-patch BER where only one nucleotide is replaced and long-patch BER where 2-13 nucleotides are replaced. Each sub-pathway of BER relies on the formation of protein complexes that assemble at the site of the DNA lesion and facilitate repair in a coordinated fashion. This process of complex formation appears to provide an increase in specificity and efficiency to the BER pathway, thereby facilitating the maintenance of genome integrity by preventing the accumulation of highly toxic repair intermediates.

## Genes
nth (KQP88_18745): endonuclease III [K10773; EC 3.2.2.-, 4.2.99.18]
ung (KQP88_19215): uracil-DNA glycosylase [K03648; EC 3.2.2.27]
mutY (KQP88_24045): A/G-specific adenine glycosylase [K03575; EC 3.2.2.31]
KQP88_21305: DNA-3-methyladenine glycosylase [K03652; EC 3.2.2.21]
mutM (KQP88_01830): bifunctional DNA-formamidopyrimidine glycosylase/DNA-(apurinic or apyrimidinic site) lyase [K10563; EC 3.2.2.23, 4.2.99.18]
KQP88_21165: helix-turn-helix domain-containing protein [K13529; EC 3.2.2.21]
KQP88_00060: DNA-3-methyladenine glycosylase I [K01246; EC 3.2.2.20]
crc (KQP88_00700): catabolite repression control protein Crc [K01142; EC 3.1.11.2]
xthA (KQP88_11860): exodeoxyribonuclease III [K01142; EC 3.1.11.2]
polA (KQP88_00185): DNA polymerase I [K02335; EC 2.7.7.7]
recJ (KQP88_05820): single-stranded-DNA-specific exonuclease RecJ [K07462; EC 3.1.-.-]
ligB (KQP88_02350): NAD-dependent DNA ligase LigB [K01972; EC 6.5.1.2]
ligA (KQP88_07755): NAD-dependent DNA ligase LigA [K01972; EC 6.5.1.2]
